Lipoprotein biosynthesis (diacylglyceryl transfer) in Oceanibaculum indicum P24

Class: Protein modification. Proteins placed by automatic annotation (unreviewed entries).

Member: phosphatidylglycerol--prolipoprotein diacylglyceryl transferase (EC 2.5.1.145). Genes: lgt (P24_11732, K2JI05)
  L-cysteinyl-[prolipoprotein] + a 1,2-diacyl-sn-glycero-3-phospho-(1'-sn-glycerol) = an S-1,2-diacyl-sn-glyceryl-L-cysteinyl-[prolipoprotein] + sn-glycerol 1-phosphate + H(+) [RHEA:56712]
